Glioma - Sorex fumeus (smoky shrew)
KEGG pathway sfum05214
Organism: Sorex fumeus (smoky shrew) (Eukaryotes > Animals > Mammals > Eulipotyphla)
Derived from the reference map by orthology, which does not show that the pathway is active here.
Class: Human Diseases > Cancer: specific types

Gliomas are the most common of the primary brain tumors and account for more than 40% of all central nervous system neoplasms. Gliomas include tumours that are composed predominantly of astrocytes (astrocytomas), oligodendrocytes (oligodendrogliomas), mixtures of various glial cells (for example,oligoastrocytomas) and ependymal cells (ependymomas). The most malignant form of infiltrating astrocytoma - glioblastoma multiforme (GBM) - is one of the most aggressive human cancers. GBM may develop de novo (primary glioblastoma) or by progression from low-grade or anaplastic astrocytoma (secondary glioblastoma). Primary glioblastomas develop in older patients and typically show genetic alterations (EGFR amplification, p16/INK4a deletion, and PTEN mutations) at frequencies of 24-34%. Secondary glioblastomas develop in younger patients and frequently show overexpression of PDGF and CDK4 as well as p53 mutations (65%) and loss of Rb playing major roles in such transformations. Loss of PTEN has been implicated in both pathways, although it is much more common in the pathogenesis of primary GBM.

## Interactions and regulation (reference wiring, genes placed by orthology)
  Key: -> activation, -| inhibition, => induced expression, =| repressed expression, --- binding, -+- dissociation, ..> indirect effect, -/- lost interaction, ... state change.
  EGF -> EGFR
  EGFR -> PLCG1/PLCG2; SHC1 group (SHC1, SHC2, SHC3, SHC4) (phosphorylation)
  EGFR -> PIK3CA group (PIK3CA, PIK3CD, PIK3CB, PIK3R1, PIK3R2, PIK3R3)
  PLCG1/PLCG2 -> D-myo-Inositol 1,4,5-trisphosphate; Diacylglycerol
  Diacylglycerol -> PRKCA/PRKCB/PRKCG
  PRKCA/PRKCB/PRKCG -> HRAS/KRAS/NRAS (indirect effect)
  HRAS/KRAS/NRAS -> BRAF/RAF1/ARAF; PIK3CA group
  PIK3CA group -> Phosphatidylinositol-3,4,5-trisphosphate
  Phosphatidylinositol-3,4,5-trisphosphate -> AKT3/AKT1/AKT2
  AKT3/AKT1/AKT2 -> MTOR (phosphorylation)
  BRAF/RAF1/ARAF -> MAP2K1/MAP2K2 (phosphorylation)
  MAP2K1/MAP2K2 -> MAPK1/MAPK3 (phosphorylation)
  SHC1 group -> GRB2
  GRB2 -> SOS1/SOS2
  SOS1/SOS2 -> HRAS/KRAS/NRAS
  TGFA -> EGFR
  PDGFA/PDGFB -> PDGFRA/PDGFRB
  PDGFRA/PDGFRB -> PLCG1/PLCG2; SHC1 group (phosphorylation)
  PDGFRA/PDGFRB -> PIK3CA group
  IGF1 -> IGF1R
  IGF1R -> PLCG1/PLCG2; SHC1 group (phosphorylation)
  IGF1R -> PIK3CA group
  Calcium cation -> CALM2 group (CALM2, CALML4, CALM1, CALM3, 130020648 [CALM], 130024040 [CALM], 130024076 [CALM]); PRKCA/PRKCB/PRKCG
  CALM2 group -> CAMK1D group (CAMK1D, CAMK1G, CAMK1, CAMK2B, CAMK2G, CAMK2D, CAMK2A, CAMK4)
  CAMK1D group -> HRAS/KRAS/NRAS (indirect effect)
  130026434 [CDKN2A] -/- MDM2
  MDM2 -| TP53
  TP53 => CDKN1A
  CDKN1A -| the complex of CCND1 + CDK4/CDK6
  the complex of CCND1 + CDK4/CDK6 phosphorylates RB1
  RB1 -+- E2F1/E2F2/E2F3
  PTEN -/- Phosphatidylinositol-3,4,5-trisphosphate
  D-myo-Inositol 1,4,5-trisphosphate -> PLCG1/PLCG2
  130026434 [CDKN2A] -/- the complex of CCND1 + CDK4/CDK6
  TP53 -/- CDKN1A; GADD45A/GADD45B/GADD45G; BAX; BAK1; DDB2; POLK
  the complex of CCND1 + CDK4/CDK6 phosphorylates RB1

## Genes
  PIK3CA (130020125): (RefSeq) phosphatidylinositol 4,5-bisphosphate 3-kinase catalytic subunit alpha isoform [K00922; EC 2.7.1.153]
  PIK3CD (130020360): (RefSeq) phosphatidylinositol 4,5-bisphosphate 3-kinase catalytic subunit delta isoform isoform X1 [K00922; EC 2.7.1.153]
  PIK3CB (130030750): (RefSeq) phosphatidylinositol 4,5-bisphosphate 3-kinase catalytic subunit beta isoform [K00922; EC 2.7.1.153]
  PTEN (130029799): (RefSeq) phosphatidylinositol 3,4,5-trisphosphate 3-phosphatase and dual-specificity protein phosphatase PTEN [K01110; EC 3.1.3.16, 3.1.3.48, 3.1.3.67]
  PLCG1 (130030466): (RefSeq) 1-phosphatidylinositol 4,5-bisphosphate phosphodiesterase gamma-1 isoform X1 [K01116; EC 3.1.4.11]
  CDK4 (130026983): (RefSeq) cyclin-dependent kinase 4 [K02089; EC 2.7.11.22]
  CDK6 (130027502): (RefSeq) cyclin-dependent kinase 6 [K02091; EC 2.7.11.22]
  BAX (130043928): apoptosis regulator BAX [K02159]
  130020648: calmodulin-alpha-like [K02183]
  130024040: calmodulin-like protein 3 [K02183]
  130024076: calmodulin-like [K02183]
  CALM2 (130026327): calmodulin-2 [K02183]
  CALML4 (130035875): calmodulin-like protein 4 [K02183]
  CALM1 (130042005): calmodulin-1 [K02183]
  CALM3 (130044366): calmodulin-3 [K02183]
  PIK3R1 (130021713): (RefSeq) phosphatidylinositol 3-kinase regulatory subunit alpha isoform X1 [K02649]
  PIK3R2 (130028969): (RefSeq) phosphatidylinositol 3-kinase regulatory subunit beta [K02649]
  PIK3R3 (130039072): (RefSeq) phosphatidylinositol 3-kinase regulatory subunit gamma [K02649]
  PRKCA (130035553): (RefSeq) protein kinase C alpha type [K02677; EC 2.7.11.13]
  HRAS (130039909): GTPase HRas isoform X1 [K02833]
  SOS1 (130038759): son of sevenless homolog 1 isoform X1 [K03099]
  SOS2 (130041980): son of sevenless homolog 2 isoform X1 [K03099]
  POLK (130021766): (RefSeq) DNA polymerase kappa isoform X1 [K03511; EC 2.7.7.7]
  EGF (130025976): epidermal growth factor [K04357]
  PDGFA (130036457): platelet-derived growth factor subunit A [K04359]
  EGFR (130045209): (RefSeq) epidermal growth factor receptor isoform X1 [K04361; EC 2.7.10.1]
  PDGFRA (130020701): (RefSeq) platelet-derived growth factor receptor alpha [K04363; EC 2.7.10.1]
  GRB2 (130045178): growth factor receptor-bound protein 2 [K04364]
  BRAF (130032457): serine/threonine-protein kinase B-raf isoform X1 [K04365; EC 2.7.11.1]
  RAF1 (130037521): RAF proto-oncogene serine/threonine-protein kinase isoform X1 [K04366; EC 2.7.11.1]
  MAP2K1 (130035238): dual specificity mitogen-activated protein kinase kinase 1 isoform X1 [K04368; EC 2.7.12.2]
  MAP2K2 (130028914): (RefSeq) dual specificity mitogen-activated protein kinase kinase 2 [K04369; EC 2.7.12.2]
  MAPK1 (130029757): mitogen-activated protein kinase 1 [K04371; EC 2.7.11.24]
  MAPK3 (130045948): mitogen-activated protein kinase 3 isoform X1 [K04371; EC 2.7.11.24]
  GADD45A (130020253): growth arrest and DNA-damage-inducible protein [K04402]
  GADD45B (130022457): growth arrest and DNA-damage-inducible protein [K04402]
  GADD45G (130035490): growth arrest and DNA-damage-inducible protein [K04402]
  TP53 (130024222): tumor protein p53 [K04451]
  AKT3 (130016552): (RefSeq) RAC-gamma serine\/threonine-protein kinase isoform X1 [K04456; EC 2.7.11.1]
  AKT1 (130023234): (RefSeq) RAC-alpha serine\/threonine-protein kinase [K04456; EC 2.7.11.1]
  AKT2 (130043398): (RefSeq) RAC-beta serine\/threonine-protein kinase [K04456; EC 2.7.11.1]
  CCND1 (130039843): G1/S-specific cyclin-D1 [K04503]
  CAMK2B (130022684): (RefSeq) calcium\/calmodulin-dependent protein kinase type II subunit beta isoform X1 [K04515; EC 2.7.11.17]
  CAMK2G (130022697): (RefSeq) calcium\/calmodulin-dependent protein kinase type II subunit gamma isoform X1 [K04515; EC 2.7.11.17]
  CAMK2D (130025960): (RefSeq) calcium\/calmodulin-dependent protein kinase type II subunit delta isoform X1 [K04515; EC 2.7.11.17]
  CAMK2A (130032947): (RefSeq) calcium\/calmodulin-dependent protein kinase type II subunit alpha isoform X1 [K04515; EC 2.7.11.17]
  IGF1R (130033143): (RefSeq) insulin-like growth factor 1 receptor [K05087; EC 2.7.10.1]
  PDGFRB (130032943): (RefSeq) platelet-derived growth factor receptor beta [K05089; EC 2.7.10.1]
  IGF1 (130026854): insulin-like growth factor 1 [K05459]
  PLCG2 (130043787): (RefSeq) LOW QUALITY PROTEIN: 1-phosphatidylinositol 4,5-bisphosphate phosphodiesterase gamma-2 [K05859; EC 3.1.4.11]
  CAMK4 (130046085): calcium/calmodulin-dependent protein kinase type IV [K05869; EC 2.7.11.17]
  SHC1 (130031711): SHC-transforming protein 1 isoform X1 [K06279]
  RB1 (130019128): retinoblastoma-associated protein [K06618]
  E2F3 (130040404): transcription factor E2F3 [K06620]
  130026434: cyclin-dependent kinase inhibitor 2A [K06621]
  CDKN1A (130044692): cyclin-dependent kinase inhibitor 1A [K06625]
  MDM2 (130038955): (RefSeq) E3 ubiquitin-protein ligase Mdm2 isoform X1 [K06643; EC 2.3.2.27]
  MTOR (130020247): (RefSeq) serine/threonine-protein kinase mTOR [K07203; EC 2.7.11.1]
  KRAS (130042439): GTPase KRas isoform X1 [K07827]
  NRAS (130015763): GTPase NRas [K07828]
  TGFA (130035079): transforming growth factor, alpha [K08774]
  CAMK1D (130023935): (RefSeq) calcium\/calmodulin-dependent protein kinase type 1D [K08794; EC 2.7.11.17]
  CAMK1G (130033698): (RefSeq) calcium\/calmodulin-dependent protein kinase type 1G [K08794; EC 2.7.11.17]
  CAMK1 (130037821): (RefSeq) calcium\/calmodulin-dependent protein kinase type 1 [K08794; EC 2.7.11.17]
  ARAF (130036768): serine/threonine-protein kinase A-Raf [K08845; EC 2.7.11.1]
  E2F2 (130032028): transcription factor E2F2 [K09389]
  DDB2 (130041925): DNA damage-binding protein 2 [K10140]
  BAK1 (130040408): Bcl-2 homologous antagonist/killer [K14021]
  PDGFB (130044770): platelet-derived growth factor subunit B [K17386]
  SHC2 (130022114): SHC-transforming protein 2 [K17447]
  SHC3 (130035187): SHC-transforming protein 3 [K17448]
  SHC4 (130043108): SHC-transforming protein 4 [K17449]
  E2F1 (130030292): transcription factor E2F1 [K17454]
  PRKCB (130045897): (RefSeq) protein kinase C beta type isoform X1 [K19662; EC 2.7.11.13]
  PRKCG (130043464): (RefSeq) protein kinase C gamma type [K19663; EC 2.7.11.13]
